# Cysteine and methionine metabolism - Amycolatopsis acidiphila
KEGG pathway aacd00270
Organism: Amycolatopsis acidiphila (Prokaryotes > Bacteria > Actinomycetota > Amycolatopsis)
Genes are placed on KEGG's reference pathway by orthology. The organism may not use every step.
Class: Metabolism > Amino acid metabolism

Cysteine and methionine are sulfur-containing amino acids. Cysteine is synthesized from serine through different pathways in different organism groups. In bacteria and plants, cysteine is converted from serine (via acetylserine) by transfer of hydrogen sulfide. In animals, methionine-derived homocysteine is used as sulfur source and its condensation product with serine (cystathionine) is converted to cysteine. Cysteine is metabolized to pyruvate in multiple routes. Methionine is an essential amino acid, which animals cannot synthesize. In bacteria and plants, methionine is synthesized from aspartate. S-Adenosylmethionine (SAM), synthesized from methionine and ATP, is a methyl group donor in many important transfer reactions including DNA methylation for regulation of gene expression. SAM may also be used to regenerate methionine in the methionine salvage pathway.

Methionine biosynthesis, aspartate => homoserine => methionine (module M00017, partly present)
1) L-Aspartate => 4-Phospho-L-aspartate. ATP + L-Aspartate <=> ADP + 4-Phospho-L-aspartate (R00480, EC 2.7.2.4). Catalysed by aspartate kinase: LWP59_36780.
2) 4-Phospho-L-aspartate => L-Aspartate 4-semialdehyde. L-Aspartate 4-semialdehyde + Orthophosphate + NADP+ <=> 4-Phospho-L-aspartate + NADPH + H+ (R02291, EC 1.2.1.11). Catalysed by aspartate-semialdehyde dehydrogenase: LWP59_36775.
3) L-Aspartate 4-semialdehyde <=> L-Homoserine. L-Homoserine + NAD+ <=> L-Aspartate 4-semialdehyde + NADH + H+ (R01773, EC 1.1.1.3). Catalysed by homoserine dehydrogenase: LWP59_06540. Alternatively: L-Homoserine + NADP+ <=> L-Aspartate 4-semialdehyde + NADPH + H+ (R01775, EC 1.1.1.3). Catalysed by homoserine dehydrogenase: LWP59_06540.
4) L-Homoserine <=> O-Succinyl-L-homoserine. Succinyl-CoA + L-Homoserine <=> CoA + O-Succinyl-L-homoserine (R01777, EC 2.3.1.46). Catalysed by homoserine O-acetyltransferase/O-succinyltransferase: LWP59_33025.
5) O-Succinyl-L-homoserine => L-Cystathionine. O-Succinyl-L-homoserine + L-Cysteine <=> L-Cystathionine + Succinate (R03260, EC 2.5.1.48). Catalysed by cystathionine gamma-synthase: LWP59_00200, LWP59_33670.
6) From the product of step 3: L-Homoserine => O-Phospho-L-homoserine. ATP + L-Homoserine <=> ADP + O-Phospho-L-homoserine (R01771, EC 2.7.1.39). Catalysed by homoserine kinase: thrB (LWP59_06550).
7) O-Phospho-L-homoserine => L-Cystathionine. Reaction R13363. No gene is listed for this step.
8) L-Cystathionine => L-Homocysteine. Reaction R01286. No gene is listed for this step.
9) L-Homocysteine => L-Methionine. 5-Methyltetrahydrofolate + L-Homocysteine <=> Tetrahydrofolate + L-Methionine (R00946, EC 2.1.1.13). Catalysed by 5-methyltetrahydrofolate--homocysteine methyltransferase: metH (LWP59_15165).

Methionine degradation (module M00035, partly present)
1) L-Methionine => S-Adenosyl-L-methionine. Orthophosphate + Diphosphate + S-Adenosyl-L-methionine <=> ATP + L-Methionine + H2O (R00177, EC 2.5.1.6). Catalysed by S-adenosylmethionine synthetase: metK (LWP59_01500), metK (LWP59_21295).
2) S-Adenosyl-L-methionine => S-Adenosyl-L-homocysteine. Reaction R04858. No gene is listed for this step.
3) S-Adenosyl-L-homocysteine => L-Homocysteine. S-Adenosyl-L-homocysteine + H2O <=> Adenosine + L-Homocysteine (R00192, EC 3.13.2.1). Catalysed by adenosylhomocysteinase: ahcY (LWP59_33260).
4) L-Serine + L-Homocysteine => L-Cystathionine. L-Serine + L-Homocysteine <=> L-Cystathionine + H2O (R01290, EC 4.2.1.22). Catalysed by cystathionine beta-synthase: LWP59_22290, LWP59_33690.

Further reactions
S-Adenosylmethioninamine => 5'-Methylthioadenosine. S-Adenosylmethioninamine + Putrescine <=> 5'-Methylthioadenosine + Spermidine (R01920, EC 2.5.1.16). Catalysed by spermidine synthase: LWP59_29365.
5'-Methylthioadenosine => S-Methyl-5-thio-D-ribose 1-phosphate. 5'-Methylthioadenosine + Orthophosphate <=> Adenine + S-Methyl-5-thio-D-ribose 1-phosphate (R01402, EC 2.4.2.28). Catalysed by purine-nucleoside/S-methyl-5'-thioadenosine phosphorylase / adenosine deaminase: pgeF (LWP59_11290).
O-Acetyl-L-serine + Hydrogen sulfide => L-Cysteine. O-Acetyl-L-serine + Hydrogen sulfide <=> L-Cysteine + Acetate (R00897, EC 2.5.1.47). Catalysed by cysteine synthase: LWP59_02215.
Methanethiol => L-Methionine. O-Acetyl-L-homoserine + Methanethiol <=> L-Methionine + Acetate (R00651, EC 2.5.1.49). Catalysed by O-acetylhomoserine (thiol)-lyase: LWP59_08125, LWP59_33030.
5'-Methylthioadenosine => 5'-S-Methyl-5'-thioinosine. 5'-Methylthioadenosine + H2O <=> 5'-S-Methyl-5'-thioinosine + Ammonia (R09660, EC 3.5.4.31). Catalysed by 5-methylthioadenosine/S-adenosylhomocysteine deaminase: LWP59_39955.
L-Homocysteine => L-Methionine. S-Methyl-L-methionine + L-Homocysteine <=> 2 L-Methionine (R11063, EC 2.1.1.10). Catalysed by homocysteine S-methyltransferase: mmuM (LWP59_14330).
S-Inosyl-L-homocysteine => S-Adenosyl-L-homocysteine. S-Adenosyl-L-homocysteine + H2O <=> S-Inosyl-L-homocysteine + Ammonia (R00193, EC 3.5.4.28). Catalysed by 5-methylthioadenosine/S-adenosylhomocysteine deaminase: LWP59_39955.
L-Homoserine => O-Acetyl-L-homoserine. Acetyl-CoA + L-Homoserine <=> CoA + O-Acetyl-L-homoserine (R01776, EC 2.3.1.31). Catalysed by homoserine O-acetyltransferase/O-succinyltransferase: LWP59_33025.
O-Acetyl-L-homoserine => L-Homocysteine. O-Acetyl-L-homoserine + Hydrogen sulfide <=> L-Homocysteine + Acetate (R01287, EC 2.5.1.49). Catalysed by O-acetylhomoserine (thiol)-lyase: LWP59_08125, LWP59_33030.
O-Acetyl-L-homoserine => L-Homocysteine. O-Acetyl-L-homoserine + Thiosulfate + Thioredoxin + H+ <=> L-Homocysteine + Sulfite + Thioredoxin disulfide + Acetate (R02026). Catalysed by cystathionine gamma-synthase: LWP59_00200, LWP59_33670; O-acetylhomoserine (thiol)-lyase: LWP59_08125, LWP59_33030.
O-Acetyl-L-homoserine => L-Cystathionine. O-Acetyl-L-homoserine + L-Cysteine <=> L-Cystathionine + Acetate (R03217, EC 2.5.1.48). Catalysed by cystathionine gamma-synthase: LWP59_00200, LWP59_33670.
O-Succinyl-L-homoserine => 2-Oxobutanoate. O-Succinyl-L-homoserine + H2O <=> 2-Oxobutanoate + Succinate + Ammonia (R00999, EC 2.5.1.48). Catalysed by cystathionine gamma-synthase: LWP59_00200, LWP59_33670.
2-Oxobutanoate <=> (S)-2-Aminobutanoate. (S)-2-Aminobutanoate + 2-Oxoglutarate <=> 2-Oxobutanoate + L-Glutamate (R10991, EC 2.6.1.42). Catalysed by branched-chain amino acid aminotransferase: LWP59_30790.
(S)-2-Aminobutanoate => gamma-L-Glutamyl-L-2-aminobutyrate. ATP + L-Glutamate + (S)-2-Aminobutanoate <=> ADP + Orthophosphate + gamma-L-Glutamyl-L-2-aminobutyrate (R10993, EC 6.3.2.2). Catalysed by glutamate---cysteine ligase: LWP59_14985.
O-Succinyl-L-homoserine => L-Homocysteine. O-Succinyl-L-homoserine + Hydrogen sulfide <=> L-Homocysteine + Succinate (R01288, EC 2.5.1.48). Catalysed by cystathionine gamma-synthase: LWP59_00200, LWP59_33670.
L-Cysteine <=> Pyruvate. L-Cysteine + H2O <=> Hydrogen sulfide + Pyruvate + Ammonia (R00782, EC 4.4.1.28). Catalysed by L-cysteine desulfidase: LWP59_02215.
3-Sulfino-L-alanine => 3-Sulfinylpyruvate. 3-Sulfino-L-alanine + 2-Oxoglutarate <=> 3-Sulfinylpyruvate + L-Glutamate (R02619, EC 2.6.1.1). Catalysed by aspartate aminotransferase: LWP59_02930.
Mercaptopyruvate => 3-Mercaptolactate. 3-Mercaptolactate + NAD+ <=> Mercaptopyruvate + NADH + H+ (R03104, EC 1.1.1.27). Catalysed by L-lactate dehydrogenase: LWP59_24810.
Mercaptopyruvate => Pyruvate. Mercaptopyruvate + Thioredoxin <=> Hydrogen sulfide + Pyruvate + Thioredoxin disulfide (R03105, EC 2.8.1.2). Catalysed by thiosulfate/3-mercaptopyruvate sulfurtransferase: LWP59_01085, LWP59_39640.
L-Cysteine <=> Mercaptopyruvate. L-Cysteine + 2-Oxoglutarate <=> Mercaptopyruvate + Glutamate (R00896, EC 2.6.1.1). Catalysed by aspartate aminotransferase: LWP59_02930.
L-Cysteate <=> 3-Sulfopyruvate. L-Cysteate + 2-Oxoglutarate <=> 3-Sulfopyruvate + L-Glutamate (R02433, EC 2.6.1.1). Catalysed by aspartate aminotransferase: LWP59_02930.
L-Serine => Dehydroalanine. L-Serine <=> Dehydroalanine + H2O (R00590, EC 4.3.1.17). Catalysed by L-serine dehydratase: LWP59_31415.
O-Phospho-L-serine <=> 3-Phosphonooxypyruvate. O-Phospho-L-serine + 2-Oxoglutarate <=> 3-Phosphonooxypyruvate + L-Glutamate (R04173, EC 2.6.1.52). Catalysed by phosphoserine aminotransferase: serC (LWP59_35435).
3-Phosphonooxypyruvate <=> 3-Phospho-D-glycerate. 3-Phospho-D-glycerate + NAD+ <=> 3-Phosphonooxypyruvate + NADH + H+ (R01513, EC 1.1.1.95). Catalysed by D-3-phosphoglycerate dehydrogenase / 2-oxoglutarate reductase: serA (LWP59_07390), LWP59_13245.
O-Phospho-L-serine => L-Cysteine. O-Phospho-L-serine + Hydrogen sulfide <=> L-Cysteine + Orthophosphate (R07274, EC 2.5.1.47). Catalysed by cysteine synthase: LWP59_02215.
1-Aminocyclopropane-1-carboxylate => 2-Oxobutanoate. 1-Aminocyclopropane-1-carboxylate + H2O <=> 2-Oxobutanoate + Ammonia (R00997, EC 3.5.99.7). Catalysed by 1-aminocyclopropane-1-carboxylate deaminase: LWP59_14565.
(2R)-3-Sulfolactate <=> 3-Sulfopyruvate. (2R)-3-Sulfolactate + NAD+ <=> 3-Sulfopyruvate + NADH + H+ (R07136, EC 1.1.1.37). Catalysed by malate dehydrogenase: LWP59_15725.

Compounds on the reference map, across all species
S-Adenosyl-L-methionine; S-Adenosyl-L-homocysteine; Pyruvate; L-Alanine; L-Aspartate; Glutathione; Sulfate; L-Serine; L-Methionine; Sulfite; L-Cysteine; 2-Oxobutanoate; L-Homocysteine; 5'-Methylthioadenosine; 3-Phospho-D-glycerate; L-Homoserine; Hydrogen sulfide; Methanethiol; L-Aspartate 4-semialdehyde; L-Cystine; L-Cysteate; 3-Sulfino-L-alanine; D-Cysteine; Mercaptopyruvate; O-Acetyl-L-serine; O-Phospho-L-serine; O-Acetyl-L-homoserine; O-Succinyl-L-homoserine; S-Adenosylmethioninamine; 4-Methylthio-2-oxobutanoic acid; 1-Aminocyclopropane-1-carboxylate; L-Homocystine; Thiocysteine; Dehydroalanine; L-Cystathionine; (S)-2-Aminobutanoate; L-Methionine S-oxide; 4-Phospho-L-aspartate; 5-Methylthio-D-ribose; N-Formylmethionine; 3-Phosphonooxypyruvate; S-Inosyl-L-homocysteine; S-Ribosyl-L-homocysteine; S-Methyl-5-thio-D-ribose 1-phosphate; S-Methyl-5-thio-D-ribulose 1-phosphate; Nicotianamine; Aminoacyl-L-methionine; S-Glutathionyl-L-cysteine; 3-Sulfinylpyruvate; 3-Sulfopyruvate; 3-Mercaptolactate; S-Sulfo-L-cysteine; Ethylene; 3-(Methylthio)propanoate; Sulfur dioxide; 1-Deoxy-D-xylulose 5-phosphate; HSO3-; (S)-3-Sulfolactate; (2R)-3-Sulfolactate; 1,2-Dihydroxy-5-(methylthio)pent-1-en-3-one; 2,3-Diketo-5-methylthiopentyl-1-phosphate; 2-Hydroxy-3-keto-5-methylthiopentenyl-1-phosphate; N-Acyl-L-homoserine lactone; 5'-S-Methyl-5'-thioinosine; gamma-L-Glutamyl-L-2-aminobutyrate; Ophthalmate; S-Methyl-1-thio-D-xylulose 5-phosphate

Related pathways
Glycolysis / Gluconeogenesis; Alanine, aspartate and glutamate metabolism; Glycine, serine and threonine metabolism; Valine, leucine and isoleucine biosynthesis; Taurine and hypotaurine metabolism; Glutathione metabolism; Pyruvate metabolism; Propanoate metabolism; Pantothenate and CoA biosynthesis; Terpenoid backbone biosynthesis; Sulfur metabolism
